Organism: Gongylonema pulchrum. Proteins placed by automatic annotation (unreviewed entries).

Member: ribonucleoside-diphosphate reductase (EC 1.17.4.1). Genes: GPUH_LOCUS17485 (A0A3P7MJX2)
  a 2'-deoxyribonucleoside 5'-diphosphate + [thioredoxin]-disulfide + H2O = a ribonucleoside 5'-diphosphate + [thioredoxin]-dithiol [RHEA:23252]

Pathway: DNA replication (genetic information processing) in Gongylonema pulchrum.
